Organism: Lutimaribacter saemankumensis. Proteins placed by automatic annotation (unreviewed entries).

Sub-pathway: adenosylcobalamin from cob(II)yrinate a,c-diamide
Step 2 of 7: corrinoid adenosyltransferase (EC 2.5.1.17). Genes: SAMN05421850_106272 (A0A1G8PL24)
  2 cob(II)yrinate a,c diamide + reduced [electron-transfer flavoprotein] + 2 ATP = 2 adenosylcob(III)yrinate a,c-diamide + 2 triphosphate + oxidized [electron-transfer flavoprotein] + 3 H(+) [RHEA:11528]
  2 cob(II)alamin + reduced [electron-transfer flavoprotein] + 2 ATP = 2 adenosylcob(III)alamin + 2 triphosphate + oxidized [electron-transfer flavoprotein] + 3 H(+) [RHEA:28671]
Step 2 of 7: corrinoid adenosyltransferase (EC 2.5.1.17). Genes: SAMN05421850_10745 (A0A1G8PZF5)
  2 cob(II)alamin + reduced [electron-transfer flavoprotein] + 2 ATP = 2 adenosylcob(III)alamin + 2 triphosphate + oxidized [electron-transfer flavoprotein] + 3 H(+) [RHEA:28671]
  2 cob(II)yrinate a,c diamide + reduced [electron-transfer flavoprotein] + 2 ATP = 2 adenosylcob(III)yrinate a,c-diamide + 2 triphosphate + oxidized [electron-transfer flavoprotein] + 3 H(+) [RHEA:11528]
Step 5 of 7: adenosylcobinamide-phosphate guanylyltransferase (EC 2.7.7.62); adenosylcobinamide kinase (EC 2.7.1.156). Genes: SAMN05421850_102100 (A0A1G8JCW8)
  adenosylcob(III)inamide phosphate + GTP + H(+) = adenosylcob(III)inamide-GDP + diphosphate [RHEA:22712]
  adenosylcob(III)inamide + GTP = adenosylcob(III)inamide phosphate + GDP + H(+) [RHEA:15765]
  adenosylcob(III)inamide + ATP = adenosylcob(III)inamide phosphate + ADP + H(+) [RHEA:15769]
Step 7 of 7: adenosylcobinamide-GDP ribazoletransferase (EC 2.7.8.26). Genes: cobS (SAMN05421850_103274, A0A1G8LEE2)
  alpha-ribazole + adenosylcob(III)inamide-GDP = adenosylcob(III)alamin + GMP + H(+) [RHEA:16049]
  alpha-ribazole 5'-phosphate + adenosylcob(III)inamide-GDP = adenosylcob(III)alamin 5'-phosphate + GMP + H(+) [RHEA:23560]

Not placed at a step:
Member: threonine-phosphate decarboxylase (EC 4.1.1.81). Genes: SAMN05421850_102251 (A0A1G8JTF9)
  O-phospho-L-threonine + H(+) = (R)-1-aminopropan-2-yl phosphate + CO2 [RHEA:11492]
Other members. Genes: cobQ (SAMN05421850_101946, A0A1G8IKK5), cobD (SAMN05421850_102252, A0A1G8JRP3)

Pathway: adenosylcobalamin biosynthesis (cofactor biosynthesis) in Lutimaribacter saemankumensis.
